Cth
Organism: Rattus norvegicus (translated from human by orthology)
Identifier: A0A0G2K3C5

Regulation collected from pathway and interaction resources:
1. Prkg2 (cGMP-dependent protein kinase 2) inhibits Cth [PhosphoSite, SIGNOR, iPTMnet; PMID 25900831, 29970364, 31439665, 31759247]
2. A6J4J4 acts on Cth [SPIKE; PMID 17525332]
3. Sp1 (Transcription factor Sp1) induces transcription of Cth [ExTRI, GOA, NTNU.Curated; PMID 16230075, 21659522, 22244329, 22360859]
4. Foxp3 regulates transcription of Cth [HTRIdb; PMID 20554955]
5. Nr1h4 induces transcription of Cth [ExTRI, NTNU.Curated; PMID 19418582]
6. Transcription factors without a cited paper, each regulates transcription of Cth: E2f4 [PAZAR, RegNetwork, TRED, DoRothEA confidence A]
7. Binding partners, no direction known: Cth [HINT, HPRD, HuRI, IntAct; PMID 19019829, 28106980, 31160338, 32434918, 16189514, 25416956, 32296183]